A KEGG organism pathway
Organism: Alligator mississippiensis (American alligator) (Eukaryotes > Animals > Reptiles > Crocodylia)
The steps and any description are KEGG's general ones. This genome's genes are matched to them by orthology.

Reaction sequence 1
Step 1: D-Fructose 6-phosphate => D-Glucosamine 6-phosphate. L-Glutamine + D-Fructose 6-phosphate <=> L-Glutamate + D-Glucosamine 6-phosphate (R00768, EC 2.6.1.16). Catalysed by glutamine---fructose-6-phosphate transaminase (isomerizing): GFPT1 (102567220), GFPT2 (102570397).
Step 2: D-Glucosamine 6-phosphate => N-Acetyl-D-glucosamine 6-phosphate. Acetyl-CoA + D-Glucosamine 6-phosphate <=> CoA + N-Acetyl-D-glucosamine 6-phosphate (R02058, EC 2.3.1.4). Catalysed by glucosamine-phosphate N-acetyltransferase: GNPNAT1 (102574793).
Step 3: N-Acetyl-D-glucosamine 6-phosphate <=> N-Acetyl-alpha-D-glucosamine 1-phosphate (R08193, EC 5.4.2.3). Catalysed by phosphoacetylglucosamine mutase: PGM3 (102557838).
Step 4: N-Acetyl-alpha-D-glucosamine 1-phosphate => UDP-N-acetyl-alpha-D-glucosamine. UTP + N-Acetyl-alpha-D-glucosamine 1-phosphate <=> Diphosphate + UDP-N-acetyl-alpha-D-glucosamine (R00416, EC 2.7.7.23). Catalysed by UDP-N-acetylglucosamine/UDP-N-acetylgalactosamine diphosphorylase: UAP1 (102570941), UAP1L1 (106737208).

Reaction sequence 2
Step 1: alpha-D-Glucose => alpha-D-Glucose 6-phosphate. ATP + alpha-D-Glucose <=> ADP + alpha-D-Glucose 6-phosphate (R01786, EC 2.7.1.1, 2.7.1.2). Catalysed by hexokinase: 102564916, HK1 (102569961), HKDC1 (106736965), HK3 (102570194); glucokinase: GCK (102558588).
Step 2: alpha-D-Glucose 6-phosphate <=> D-Glucose 1-phosphate. D-Glucose 1-phosphate <=> alpha-D-Glucose 6-phosphate (R00959, EC 5.4.2.2). Catalysed by phosphoglucomutase: PGM1 (102568676); phosphoglucomutase / phosphopentomutase: PGM2 (102563207).
Step 3: D-Glucose 1-phosphate <=> UDP-glucose. UTP + D-Glucose 1-phosphate <=> Diphosphate + UDP-glucose (R00289, EC 2.7.7.9). Catalysed by UTP--glucose-1-phosphate uridylyltransferase: UGP2 (102566296).

Reaction sequence 3
Step 1: D-Mannose => D-Mannose 6-phosphate. ATP + D-Mannose <=> ADP + D-Mannose 6-phosphate (R01326, EC 2.7.1.1). Catalysed by hexokinase: 102564916, HK1, HKDC1, HK3.
Step 2: D-Mannose 6-phosphate <=> D-Mannose 1-phosphate (R01818, EC 5.4.2.8). Catalysed by phosphomannomutase: PMM1 (102558305), PMM2 (102565326).
Step 3: D-Mannose 1-phosphate <=> GDP-mannose. GTP + D-Mannose 1-phosphate <=> Diphosphate + GDP-mannose (R00885, EC 2.7.7.13). Catalysed by mannose-1-phosphate guanylyltransferase: GMPPB (102576406), GMPPA (102565764).

Reaction sequence 4
Step 1: alpha-D-Galactose => alpha-D-Galactose 1-phosphate. ATP + alpha-D-Galactose <=> ADP + alpha-D-Galactose 1-phosphate (R01092, EC 2.7.1.6). Catalysed by galactokinase: GALK1 (102562576).
Step 2: alpha-D-Galactose 1-phosphate <=> UDP-alpha-D-galactose. UDP-glucose + alpha-D-Galactose 1-phosphate <=> D-Glucose 1-phosphate + UDP-alpha-D-galactose (R00955, EC 2.7.7.12). Catalysed by UDPglucose--hexose-1-phosphate uridylyltransferase: GALT (102570762).

Reaction sequence 5
Step 1: L-Fucose => L-Fucose 1-phosphate. ATP + L-Fucose <=> ADP + L-Fucose 1-phosphate (R03161, EC 2.7.1.52). Catalysed by fucokinase: FCSK (102572043).
Step 2: L-Fucose 1-phosphate <=> GDP-L-fucose. GTP + L-Fucose 1-phosphate <=> Diphosphate + GDP-L-fucose (R01951, EC 2.7.7.30). Catalysed by fucose-1-phosphate guanylyltransferase: FPGT (102572405).

Reaction sequence 6 (genes listed for only part of it)
Step 1: UDP-glucose => UDP-glucuronate. UDP-glucose + H2O + 2 NAD+ <=> UDP-glucuronate + 2 NADH + 2 H+ (R00286, EC 1.1.1.22). Catalysed by UDPglucose 6-dehydrogenase: UGDH (102573704).
Step 2: UDP-glucuronate => UDP-D-xylose. UDP-glucuronate <=> UDP-D-xylose + CO2 (R01384, EC 4.1.1.35). Catalysed by UDP-glucuronate decarboxylase: UXS1 (102560319).
Step 3: UDP-D-xylose <=> UDP-L-arabinose. Reaction R01473. No gene is listed for this step.

Further reactions
N-Acetyl-alpha-D-galactosamine 1-phosphate <=> UDP-N-acetyl-D-galactosamine. UTP + N-Acetyl-alpha-D-galactosamine 1-phosphate <=> Diphosphate + UDP-N-acetyl-D-galactosamine (R10183, EC 2.7.7.83). Catalysed by UDP-N-acetylglucosamine/UDP-N-acetylgalactosamine diphosphorylase: UAP1, UAP1L1.
N-Acetyl-D-glucosamine => N-Acetyl-D-glucosamine 6-phosphate. ATP + N-Acetyl-D-glucosamine <=> ADP + N-Acetyl-D-glucosamine 6-phosphate (R01201, EC 2.7.1.59). Catalysed by N-acetylglucosamine kinase: NAGK (102567348).
D-Fructose 6-phosphate <=> D-Mannose 6-phosphate. D-Mannose 6-phosphate <=> D-Fructose 6-phosphate (R00772, EC 5.3.1.8). Catalysed by mannose-6-phosphate isomerase: MPI (102561768).
UDP-glucose <=> UDP-alpha-D-galactose (R00291, EC 5.1.3.2). Catalysed by UDP-glucose 4-epimerase: GALE (102572330).
D-Glucosamine 6-phosphate => D-Fructose 6-phosphate. D-Glucosamine 6-phosphate + H2O <=> D-Fructose 6-phosphate + Ammonia (R00765, EC 3.5.99.6). Catalysed by glucosamine-6-phosphate deaminase: GNPDA2 (102568401), GNPDA1 (102558018).
Chitin => N-Acetyl-D-glucosamine. Chitin + H2O <=> N-Acetyl-D-glucosamine + Chitin (R01206, EC 3.2.1.14). Catalysed by chitinase: 102563158, 102559828, CHIA (102559369), 102563395, 106736659, 102567907.
N-Acetyl-D-glucosamine <=> N-Acetyl-D-mannosamine (R01207, EC 5.1.3.8). Catalysed by N-acylglucosamine 2-epimerase: RENBP (102577339).
N-Acetyl-D-mannosamine => N-Acetyl-D-mannosamine 6-phosphate. ATP + N-Acetyl-D-mannosamine <=> ADP + N-Acetyl-D-mannosamine 6-phosphate (R02705, EC 2.7.1.60). Catalysed by bifunctional UDP-N-acetylglucosamine 2-epimerase / N-acetylmannosamine kinase: GNE (102560703).
N-Acetyl-D-glucosamine 6-phosphate => D-Glucosamine 6-phosphate. N-Acetyl-D-glucosamine 6-phosphate + H2O <=> D-Glucosamine 6-phosphate + Acetate (R02059, EC 3.5.1.25). Catalysed by N-acetylglucosamine-6-phosphate deacetylase: AMDHD2 (102573560).
D-Glucosamine => D-Glucosamine 6-phosphate. ATP + D-Glucosamine <=> ADP + D-Glucosamine 6-phosphate (R01961, EC 2.7.1.1). Catalysed by hexokinase: 102564916, HK1, HKDC1, HK3.
Chitin => Chitobiose. Chitin + H2O <=> Chitobiose + Chitin (R02334, EC 3.2.1.14). Catalysed by chitinase: 102563158, 102559828, CHIA, 102563395, 106736659, 102567907.
Chitobiose => N-Acetyl-D-glucosamine. Chitobiose + H2O <=> 2 N-Acetyl-D-glucosamine (R00022, EC 3.2.1.52). Catalysed by hexosaminidase: HEXB (106737106), HEXA (102577099).
alpha-D-Glucose 6-phosphate <=> beta-D-Fructose 6-phosphate (R02740, EC 5.3.1.9). Catalysed by glucose-6-phosphate isomerase: GPI (102557823).
alpha-D-Glucose 6-phosphate <=> D-Fructose 6-phosphate (R13199, EC 5.3.1.9). Catalysed by glucose-6-phosphate isomerase: GPI.
GDP-L-fucose <=> GDP-4-dehydro-6-deoxy-D-mannose. GDP-L-fucose + NADP+ <=> GDP-4-dehydro-6-deoxy-D-mannose + NADPH + H+ (R05692, EC 1.1.1.271). Catalysed by GDP-L-fucose synthase: GFUS (102573671).
D-Fructose => D-Fructose 6-phosphate. ATP + D-Fructose <=> ADP + D-Fructose 6-phosphate (R00760, EC 2.7.1.1). Catalysed by hexokinase: 102564916, HK1, HKDC1, HK3.
N-Acetyl-D-galactosamine => N-Acetyl-alpha-D-galactosamine 1-phosphate. N-Acetyl-D-galactosamine + ATP <=> N-Acetyl-alpha-D-galactosamine 1-phosphate + ADP (R08967, EC 2.7.1.157). Catalysed by N-acetylgalactosamine kinase: GALK2 (102566502).

Other genes on the map
NANS (102562418): N-acetylneuraminate synthase [K05304; EC 2.5.1.56, 2.5.1.57, 2.5.1.132]
NANP (102560484): N-acetylneuraminic acid phosphatase [K01097; EC 3.1.3.29]
NPL (102560627): N-acetylneuraminate pyruvate lyase [K01639; EC 4.1.3.3]
CMAS (102572771): cytidine monophosphate N-acetylneuraminic acid synthetase [K21749; EC 2.7.7.43, 2.7.7.92]
CYB5R5 (102563640): NADH-cytochrome b5 reductase-like [K00326; EC 1.6.2.2]
CYB5R4 (102563183): cytochrome b5 reductase 4 [K00326; EC 1.6.2.2]
CYB5R3 (102568029): NADH-cytochrome b5 reductase 3 [K00326; EC 1.6.2.2]
CYB5R2 (102568851): NADH-cytochrome b5 reductase 2 [K00326; EC 1.6.2.2]
GMDS (102570876): GDP-mannose 4,6-dehydratase [K01711; EC 4.2.1.47]

Compounds on the reference map, across all species
UDP-glucose; D-Glucose; UDP-N-acetyl-alpha-D-glucosamine; UDP-alpha-D-galactose; D-Fructose 6-phosphate; D-Fructose; GDP-mannose; D-Glucose 1-phosphate; CMP-N-acetylneuraminate; N-Acetyl-D-glucosamine; D-Mannose; UDP-glucuronate; D-Xylose; UDP-D-xylose; D-Glucuronate; UDP-N-acetyl-D-galactosamine; D-Arabinose; L-Arabinose; alpha-D-Glucose; N-Acetylneuraminate; D-Mannose 6-phosphate; GDP-L-fucose; D-Glucosamine; D-Galacturonate; D-Glucosamine 6-phosphate; N-Acetyl-D-glucosamine 6-phosphate; GDP-glucose; alpha-D-Galactose 1-phosphate; Chitin; ADP-glucose; CDP-glucose; UDP-D-galacturonate; D-Mannose 1-phosphate; N-Acetyl-D-mannosamine; alpha-D-Glucose 6-phosphate; Pectin; Chitosan; UDP-L-arabinose; GDP-D-mannuronate; alpha-D-Galactose; Ferricytochrome b5; Ferrocytochrome b5; L-Fucose; UDP-N-acetylmuramate; N-Acetyl-D-galactosamine; UDP-N-acetyl-D-mannosamine; CDP-4-dehydro-6-deoxy-D-glucose; GDP-4-dehydro-6-deoxy-D-mannose; UDP-apiose; Chitobiose; CDP-abequose; UDP-L-rhamnose; GDP-L-galactose; 1,4-beta-D-Xylan; Arabinan; N-Acetylmuramate; GDP-6-deoxy-D-talose; L-Fucose 1-phosphate; GDP-6-deoxy-D-mannose; N-Glycoloyl-neuraminate; CDP-3,6-dideoxy-D-glucose; CDP-3,6-dideoxy-D-mannose; CMP-N-glycoloylneuraminate; UDP-alpha-D-galactofuranose; beta-L-Arabinose 1-phosphate; 1-Phospho-alpha-D-galacturonate; UDP-4-dehydro-6-deoxy-D-glucose; N-Acetyl-D-mannosamine 6-phosphate; CDP-4-dehydro-3,6-dideoxy-D-glucose; N-Acetyl-alpha-D-glucosamine 1-phosphate; UDP-N-acetyl-2-amino-2-deoxy-D-glucuronate; UDP-2-acetamido-4-dehydro-2,6-dideoxyglucose; UDP-2-acetamido-4-amino-2,4,6-trideoxy-alpha-D-glucose; UDP-N-acetyl-3-(1-carboxyvinyl)-D-glucosamine; D-Glucuronate 1-phosphate; D-Glucosaminide; alpha-D-Glucosamine 1-phosphate; UDP-N-acetyl-D-mannosaminouronate; N-Acetylneuraminate 9-phosphate; D-Galactosamine 6-phosphate; UDP-6-sulfoquinovose; UDP-N-acetyl-D-galactosaminuronic acid; GDP-L-gulose; UDP-L-Ara4N; UDP-L-Ara4FN; UDP-L-Ara4O; Undecaprenyl phosphate alpha-L-Ara4FN; Undecaprenyl phosphate alpha-L-Ara4N; alpha-D-Arabinopyranose 1-phosphate; N-Acetylmuramic acid 6-phosphate; GDP-D-arabinopyranose; CDP-4-dehydro-3,6-dideoxy-D-glucose epimer; CDP-ascarylose; UDP-4-keto-rhamnose; N-Acetyl-alpha-D-galactosamine 1-phosphate; UDP-L-arabinofuranose; UDP-2,3-diacetamido-2,3-dideoxy-alpha-D-glucuronate; UDP-2,3-diacetamido-2,3-dideoxy-alpha-D-mannuronate; 1,6-Anhydro-N-acetyl-beta-muramate; UDP-2-acetamido-2,6-dideoxy-beta-L-arabino-hexos-4-ulose; UDP-4-amino-4,6-dideoxy-N-acetyl-beta-L-altrosamine; UDP-2,4-bis(acetamido)-2,4,6-trideoxy-beta-L-altropyranose; 2,4-Bis(acetamido)-2,4,6-trideoxy-beta-L-altropyranose; Pseudaminic acid; CMP-pseudaminic acid; UDP-N,N'-diacetylbacillosamine; UDP-2-acetamido-3-amino-2,3-dideoxy-alpha-D-glucuronate; UDP-2-acetamido-2-deoxy-alpha-D-ribo-hex-3-uluronate; N,N'-Diacetyllegionaminate; CMP-N,N'-diacetyllegionaminate; 2,4-Diacetamido-2,4,6-trideoxy-D-mannopyranose; GDP-4-amino-4,6-dideoxy-alpha-D-mannose; GDP-4-acetamido-4,6-dideoxy-alpha-D-mannose; 3-Deoxy-D-glycero-D-galacto-non-2-ulopyranosonate; N-Acetylmuramic acid alpha-1-phosphate; 3-Deoxy-D-glycero-D-galacto-non-2-ulopyranosonate 9-phosphate; CMP-3-deoxy-D-glycero-D-galacto-non-2-ulopyranosonate; alpha-D-Galactosamine 1-phosphate; UDP-N-acetyl-alpha-D-xylosamine

The pathway described above: Amino sugar and nucleotide sugar metabolism - Alligator mississippiensis (American alligator)
KEGG pathway amj00520
Class: Metabolism > Carbohydrate metabolism

Modules complete in this genome
UDP-Glc biosynthesis, Glc => UDP-Glc (M00549)
UDP-Gal biosynthesis, Gal => UDP-Gal (M00554)
UDP-GlcNAc biosynthesis, eukaryotes, Fru-6P => UDP-GlcNAc (M00892)
UDP-GlcNAc biosynthesis, GlcNAc => UDP-GlcNAc (M01003)
GDP-Man biosynthesis, Man => GDP-Man (M01015)
GDP-L-Fuc biosynthesis, L-Fuc => GDP-L-Fuc (M01001)
GDP-Man biosynthesis, Fru-6P => GDP-Man (M01000)

Related pathways
Glycolysis / Gluconeogenesis; Pentose and glucuronate interconversions; Fructose and mannose metabolism; Galactose metabolism; Ascorbate and aldarate metabolism; Starch and sucrose metabolism; N-Glycan biosynthesis; Neomycin, kanamycin and gentamicin biosynthesis
